Oxidative phosphorylation in Cyclopterus lumpus

Class: Energy metabolism. Proteins placed by automatic annotation (unreviewed entries).

Other members. Genes: cox4i1 (A0A8C2WI46), LOC117742483 (A0A8C2WLZ8), ENSCLMG00005003494.1 (A0A8C2WQJ5), ENSCLMG00005009677.1 (A0A8C2XKI0), LOC117736737 (A0A8C2XMH5), LOC117732663 (A0A8C2ZC92), ENSCLMG00005016561.1 (A0A8C3A087), LOC117728879 (A0A8C3AZC2), LOC117751490 (A0A8C3FXV9), LOC117731504 (A0A8C3G8F4), LOC117736411 (A0A8C3G966), LOC117735234 (A0A8C3GBG9)
